Galactose metabolism in Cryomyces minteri

Class: Carbohydrate metabolism. Proteins placed by automatic annotation (unreviewed entries).

Member: galactokinase (EC 2.7.1.6). Genes: B0A49_05611 (A0A4U0XIK3), B0A49_04748 (A0A4U0XLM5)
  alpha-D-galactose + ATP = alpha-D-galactose 1-phosphate + ADP + H(+) [RHEA:13553]
Member: UDP-glucose--hexose-1-phosphate uridylyltransferase (EC 2.7.7.12). Genes: B0A49_00580 (A0A4U0XZE5)
  alpha-D-galactose 1-phosphate + UDP-alpha-D-glucose = alpha-D-glucose 1-phosphate + UDP-alpha-D-galactose [RHEA:13989]
Member: UDP-glucose 4-epimerase (EC 5.1.3.2). Genes: B0A49_08286 (A0A4U0WUX8), B0A49_07287 (A0A4U0X8W7)
  UDP-alpha-D-glucose = UDP-alpha-D-galactose [RHEA:22168]
